Biotin metabolism - Marinobacter similis
KEGG pathway msx00780
Organism: Marinobacter similis (Prokaryotes > Bacteria > other Gammaproteobacteria > Marinobacter)
The steps and any description are KEGG's general ones. This genome's genes are matched to them by orthology.
Class: Metabolism > Metabolism of cofactors and vitamins

Pimeloyl-ACP biosynthesis, BioC-BioH pathway, malonyl-ACP => pimeloyl-ACP (module M00572, partly present):
Step 1: Malonyl-[acyl-carrier protein] => Malonyl-[acp] methyl ester. S-Adenosyl-L-methionine + Malonyl-[acyl-carrier protein] <=> S-Adenosyl-L-homocysteine + Malonyl-[acp] methyl ester (R09543, EC 2.1.1.197). Catalysed by malonyl-CoA O-methyltransferase: AU14_12120.
Step 2: Malonyl-[acp] methyl ester => 3-Ketoglutaryl-[acp] methyl ester. Malonyl-[acp] methyl ester + Malonyl-[acyl-carrier protein] <=> 3-Ketoglutaryl-[acp] methyl ester + CO2 + Acyl-carrier protein (R10115, EC 2.3.1.41). Catalysed by 3-oxoacyl-[acyl-carrier-protein] synthase I: AU14_09105.
Step 3: 3-Ketoglutaryl-[acp] methyl ester => 3-Hydroxyglutaryl-[acp] methyl ester. 3-Ketoglutaryl-[acp] methyl ester + NADPH + H+ <=> 3-Hydroxyglutaryl-[acp] methyl ester + NADP+ (R10116, EC 1.1.1.100). Catalysed by 3-oxoacyl-[acyl-carrier protein] reductase: fabG (AU14_12870), fabG (AU14_12965).
Step 4: 3-Hydroxyglutaryl-[acp] methyl ester => Enoylglutaryl-[acp] methyl ester. 3-Hydroxyglutaryl-[acp] methyl ester <=> Enoylglutaryl-[acp] methyl ester + H2O (R10117, EC 4.2.1.59). Catalysed by 3-hydroxyacyl-[acyl-carrier-protein] dehydratase: AU14_16795.
Step 5: Enoylglutaryl-[acp] methyl ester => Glutaryl-[acp] methyl ester. Reaction R10118. No gene is listed for this step.
Step 6: Glutaryl-[acp] methyl ester => 3-Ketopimeloyl-[acp] methyl ester. Glutaryl-[acp] methyl ester + Malonyl-[acyl-carrier protein] <=> 3-Ketopimeloyl-[acp] methyl ester + CO2 + Acyl-carrier protein (R10119, EC 2.3.1.41). Catalysed by 3-oxoacyl-[acyl-carrier-protein] synthase I: AU14_09105.
Step 7: 3-Ketopimeloyl-[acp] methyl ester => 3-Hydroxypimeloyl-[acp] methyl ester. 3-Ketopimeloyl-[acp] methyl ester + NADPH + H+ <=> 3-Hydroxypimeloyl-[acp] methyl ester + NADP+ (R10120, EC 1.1.1.100). Catalysed by 3-oxoacyl-[acyl-carrier protein] reductase: fabG.
Step 8: 3-Hydroxypimeloyl-[acp] methyl ester => Enoylpimeloyl-[acp] methyl ester. 3-Hydroxypimeloyl-[acp] methyl ester <=> Enoylpimeloyl-[acp] methyl ester + H2O (R10121, EC 4.2.1.59). Catalysed by 3-hydroxyacyl-[acyl-carrier-protein] dehydratase: AU14_16795.
Step 9: Enoylpimeloyl-[acp] methyl ester => Pimeloyl-[acyl-carrier protein] methyl ester. Reaction R10122. No gene is listed for this step.
Step 10: Pimeloyl-[acyl-carrier protein] methyl ester => Pimeloyl-[acyl-carrier protein]. Pimeloyl-[acyl-carrier protein] methyl ester + H2O <=> Pimeloyl-[acyl-carrier protein] + Methanol (R09725, EC 3.1.1.85). Catalysed by pimeloyl-[acyl-carrier protein] methyl ester esterase: AU14_08395.

Further reactions:
Pimeloyl-[acyl-carrier protein] => 8-Amino-7-oxononanoate. Pimeloyl-[acyl-carrier protein] + L-Alanine <=> 8-Amino-7-oxononanoate + Acyl-carrier protein + CO2 (R10124, EC 2.3.1.47). Catalysed by 8-amino-7-oxononanoate synthase: AU14_12115.
Pimeloyl-CoA => 8-Amino-7-oxononanoate. Pimeloyl-CoA + L-Alanine <=> 8-Amino-7-oxononanoate + CoA + CO2 (R03210, EC 2.3.1.47). Catalysed by 8-amino-7-oxononanoate synthase: AU14_12115.
8-Amino-7-oxononanoate => 7,8-Diaminononanoate. S-Adenosyl-L-methionine + 8-Amino-7-oxononanoate <=> S-Adenosyl-4-methylthio-2-oxobutanoate + 7,8-Diaminononanoate (R03231, EC 2.6.1.62). Catalysed by adenosylmethionine---8-amino-7-oxononanoate aminotransferase: AU14_04925.
Biotin => Biotinyl-5'-AMP. ATP + Biotin <=> Diphosphate + Biotinyl-5'-AMP (R01074, EC 6.3.4.15). Catalysed by BirA family transcriptional regulator, biotin operon repressor / biotin---[acetyl-CoA-carboxylase] ligase: AU14_19000, AU14_11125.
Biotinyl-5'-AMP => Holo-[carboxylase]. Biotinyl-5'-AMP + Apo-[carboxylase] <=> AMP + Holo-[carboxylase] (R05145, EC 6.3.4.15). Catalysed by BirA family transcriptional regulator, biotin operon repressor / biotin---[acetyl-CoA-carboxylase] ligase: AU14_19000, AU14_11125.
